# Protein biosynthesis > organelle machinery > translation termination > ribosome recycling factor (RRF)

Organism: Marchantia polymorpha
Source: MapMan bin assignment (PLAZA 5.0)

Genes assigned to this bin (2):
- Mapoly0032s0090
- Mapoly0029s0063

Identifier: 17.7.5.3
Parent bin: Protein biosynthesis > organelle machinery > translation termination
